FMN biosynthesis in Rhodopseudomonas rhenobacensis

Class: Cofactor biosynthesis. Proteins placed by automatic annotation (unreviewed entries).

Sub-pathway: FMN from riboflavin (ATP route)
Step 1 of 1: riboflavin kinase (EC 2.7.1.26); FAD synthase (EC 2.7.7.2). Genes: HNR60_004627 (A0A7W7Z8I2)
  riboflavin + ATP = FMN + ADP + H(+) [RHEA:14357]
  FMN + ATP + H(+) = FAD + diphosphate [RHEA:17237]
